Photobacterium_phosphoreum_S19_bc15_testmultiplegenomes (TheMEMOLab/SalmonMicrobialGenomeAtlas_SMGA): Lysine biosynthesis
Organism: Photobacterium phosphoreum
12 reactions and 10 genes.
The model file names no subsystems; reactions are grouped by the subsystem or pathway that their identifiers have in BiGG, VMH, KEGG or MetaCyc, so a group may be only a fragment of its pathway.

1. R04336 (R_rxn03012), EC 3.5.99.-
   l2a6o → H2O + H+ + 2,3,4,5-Tetrahydrodipicolinate  (cytosol)
   Genes: unknown gene

2. 2 3 4 5 Tetrahydrodipicolinate NADP plus oxidoreductase (R_rxn02929), EC 1.3.1.26
   Nicotinamide adenine dinucleotide phosphate + 2,3,4,5-Tetrahydrodipicolinate ⇌ H+ + Nicotinamide adenine dinucleotide phosphate - reduced + 2,3-Dihydrodipicolinate  (cytosol)
   Genes: Photobacterium_phosphoreum_S19_bc15__testmultiplegenomes.RAST.CDS.2917

3. 2 3 4 5 tetrahydrodipicolinate NAD plus 4 oxidoreductase (R_rxn39451), EC 1.17.1.8
   H2O + Nicotinamide adenine dinucleotide + 2,3,4,5-Tetrahydrodipicolinate ⇌ H+ + Nicotinamide adenine dinucleotide - reduced + 2,3-Dihydrodipicolinate  (cytosol)
   Genes: Photobacterium_phosphoreum_S19_bc15__testmultiplegenomes.RAST.CDS.2917

4. 2 3 4 5 tetrahydrodipicolinate NADP plus 4 oxidoreductase (R_rxn39452)
   H2O + Nicotinamide adenine dinucleotide phosphate + 2,3,4,5-Tetrahydrodipicolinate ⇌ H+ + Nicotinamide adenine dinucleotide phosphate - reduced + 2,3-Dihydrodipicolinate  (cytosol)
   Genes: Photobacterium_phosphoreum_S19_bc15__testmultiplegenomes.RAST.CDS.2917

5. L aspartate 4 semialdehyde hydro lyase adding pyruvate and cyclizing 2S 4S 4 hydroxy 2 3 4 5 tetrahydrodipicolinate forming (R_rxn40037), EC 4.3.3.7
   Pyruvate + L-Aspartate 4-semialdehyde ⇌ H2O + H+ + 2,3-Dihydrodipicolinate  (cytosol)
   Genes: Photobacterium_phosphoreum_S19_bc15__testmultiplegenomes.RAST.CDS.985

6. Succinyl CoA 2 3 4 5 tetrahydropyridine 2 6 dicarboxylate N succinyltransferase (R_rxn03031), EC 2.3.1.117
   H2O + Succinyl-CoA + 2,3,4,5-Tetrahydrodipicolinate → Coenzyme A + N-Succinyl-2-L-amino-6-oxoheptanedioate  (cytosol)
   Genes: Photobacterium_phosphoreum_S19_bc15__testmultiplegenomes.RAST.CDS.886

7. N Succinyl L 2 6 diaminoheptanedioate 2 oxoglutarate amino transferase (R_rxn03087), EC 2.6.1.17
   L-Glutamate + N-Succinyl-2-L-amino-6-oxoheptanedioate → 2-Oxoglutarate + N-Succinyl-LL-2,6-diaminoheptanedioate  (cytosol)
   Genes: unknown gene

8. N Succinyl LL 2 6 diaminoheptanedioate amidohydrolase (R_rxn01973), EC 3.5.1.18
   H2O + N-Succinyl-LL-2,6-diaminoheptanedioate ⇌ Succinate + LL-2,6-Diaminoheptanedioate  (cytosol)
   Genes: Photobacterium_phosphoreum_S19_bc15__testmultiplegenomes.RAST.CDS.1231 or Photobacterium_phosphoreum_S19_bc15__testmultiplegenomes.RAST.CDS.2704

9. LL 2 6 Diaminoheptanedioate 2 epimerase (R_rxn01974), EC 5.1.1.7
   LL-2,6-Diaminoheptanedioate ⇌ 26dap_M  (cytosol)
   Genes: Photobacterium_phosphoreum_S19_bc15__testmultiplegenomes.RAST.CDS.255

10. meso 2 6 diaminoheptanedioate carboxy lyase L lysine forming (R_rxn00313), EC 4.1.1.20
   H+ + 26dap_M → CO2 + L-Lysine  (cytosol)
   Genes: Photobacterium_phosphoreum_S19_bc15__testmultiplegenomes.RAST.CDS.256

11. UDP N acetylmuramoyl L alanyl D glutamate L meso 2 6 diaminoheptanedioate gamma ligase ADP forming (R_rxn02011), EC 6.3.2.13
   ATP + 26dap_M + UDP-N-acetylmuramoyl-L-alanyl-D-glutamate → H+ + ADP + Phosphate + UDP-N-acetylmuramoyl-L-alanyl-D-gamma-glutamyl-meso-2,6-diaminopimelate  (cytosol)
   Genes: Photobacterium_phosphoreum_S19_bc15__testmultiplegenomes.RAST.CDS.709 or Photobacterium_phosphoreum_S19_bc15__testmultiplegenomes.RAST.CDS.708

12. UDP N acetylmuramoyl L alanyl D glutamyl meso 2 6 diaminoheptanedioate D alanyl D alanine ligaseADP forming (R_rxn03164), EC 6.3.2.10, 6.3.2.15
   ATP + D-Alanyl-D-alanine + UDP-N-acetylmuramoyl-L-alanyl-D-gamma-glutamyl-meso-2,6-diaminopimelate → H+ + ADP + Phosphate + UDP-N-acetylmuramoyl-L-alanyl-D-glutamyl-meso-2,6-diaminopimeloyl-D-alanyl-D-alanine  (cytosol)
   Genes: Photobacterium_phosphoreum_S19_bc15__testmultiplegenomes.RAST.CDS.710

Genes: Photobacterium_phosphoreum_S19_bc15__testmultiplegenomes.RAST.CDS.256, Photobacterium_phosphoreum_S19_bc15__testmultiplegenomes.RAST.CDS.1231, Photobacterium_phosphoreum_S19_bc15__testmultiplegenomes.RAST.CDS.2704, Photobacterium_phosphoreum_S19_bc15__testmultiplegenomes.RAST.CDS.255, Photobacterium_phosphoreum_S19_bc15__testmultiplegenomes.RAST.CDS.709, Photobacterium_phosphoreum_S19_bc15__testmultiplegenomes.RAST.CDS.708, Photobacterium_phosphoreum_S19_bc15__testmultiplegenomes.RAST.CDS.2917, Photobacterium_phosphoreum_S19_bc15__testmultiplegenomes.RAST.CDS.886, Photobacterium_phosphoreum_S19_bc15__testmultiplegenomes.RAST.CDS.710, Photobacterium_phosphoreum_S19_bc15__testmultiplegenomes.RAST.CDS.985